One subsystem of phaeogem Laminaria digitata MALE, a genome-scale metabolic model of Laminaria digitata: 3 reactions and 7 genes.

- hydroxyquinol + dioxygen => 2 H+ + 2-maleylacetate in the cytosol. Benzene-1,2,4-triol:oxygen 1,2-oxidoreductase (decyclizing), encoded by L_digitata_M_contig77343_2_1.
- 2-maleylacetate + NAD(P)H + H+ => NAD(P)+ + 3-oxoadipate in the cytosol. 3-oxoadipate:NAD+ oxidoreductase, encoded by L_digitata_M_contig133139_1_1 and L_digitata_M_contig122429_1_1 and L_digitata_M_contig66299_3_1.
- γ-resorcylate + H+ <=> resorcinol + CO2 in the cytosol. RXN-17555, encoded by L_digitata_M_contig99777_1_1 and L_digitata_M_contig60802_2_1 and L_digitata_M_contig93509_2_1.

Genes: L_digitata_M_contig133139_1_1, L_digitata_M_contig122429_1_1, L_digitata_M_contig66299_3_1, L_digitata_M_contig77343_2_1, L_digitata_M_contig99777_1_1, L_digitata_M_contig60802_2_1, L_digitata_M_contig93509_2_1

Subsystem: gamma-resorcylate degradation II